Organism: Oryza alta
Source: MapMan bin assignment (PLAZA 5.0)

Genes assigned to this bin (2):
- GWHGAZTO048652
- GWHGAZTO095251

MapMan bin: Photosynthesis > photophosphorylation > photosystem I > LHC-I complex > component LHCa4
Identifier: 1.1.4.1.4
Parent bin: Photosynthesis > photophosphorylation > photosystem I > LHC-I complex
